(R)-pantothenate biosynthesis in Tenderia electrophaga (SeqCode)

Class: Cofactor biosynthesis. Proteins placed by automatic annotation (unreviewed entries).

Sub-pathway: (R)-pantoate from 3-methyl-2-oxobutanoate
Step 1 of 2: 3-methyl-2-oxobutanoate hydroxymethyltransferase (EC 2.1.2.11). Genes: panB (Tel_04415, A0A0S2TBB5)
  (6R)-5,10-methylene-5,6,7,8-tetrahydrofolate + 3-methyl-2-oxobutanoate + H2O = 2-dehydropantoate + (6S)-5,6,7,8-tetrahydrofolate [RHEA:11824]

Sub-pathway: beta-alanine from L-aspartate
Step 1 of 1: aspartate 1-decarboxylase (EC 4.1.1.11). Genes: panD (Tel_04425, A0A0S2TBC4)
  L-aspartate + H(+) = beta-alanine + CO2 [RHEA:19497]

Sub-pathway: (R)-pantothenate from (R)-pantoate and beta-alanine
Step 1 of 1: pantoate--beta-alanine ligase (AMP-forming) (EC 6.3.2.1). Genes: panC (Tel_04420, A0A0S2TBB3)
  (R)-pantoate + beta-alanine + ATP = (R)-pantothenate + AMP + diphosphate + H(+) [RHEA:10912]
